AGORA2 Lactobacillus amylovorus 30SC: Reactions with no subsystem
Organism: Lactobacillus amylovorus 30SC
1 reaction.

- 0.0030965 10-Formyltetrahydrofolate + 0.0030965 2-Demethylmenaquinone 8 + 0.0030965 5-Methyltetrahydrofolate + 0.0030965 acyl carrier protein + 0.025011 Peptidoglycan polymer (n subunits) + 0.0030965 Adenosylcobalamin + 0.42793 L-alanine + 0.0030965 S-Adenosyl-L-methionine + 0.2467 L-arginine + 0.20083 L-asparagine + 0.20083 L-aspartate + 40.1102 ATP + 0.0030965 calcium(2+) + 0.0030965 Chloride + 0.010648 cardiolipin (tetraoctadecanoyl, n-C18:0) + 0.010648 cardiolipin (14-methyl-hexadecanoyl, anteiso-C17) + 0.010648 cardiolipin (15-methyl-hexadecanoyl, iso-C17) + 0.0030965 Coenzyme A + 0.0030965 Co2+ + 0.084104 CTP + 0.0030965 Cu2+ + 0.076147 L-cysteine + 0.019836 dATP + 0.012209 dCTP + 0.012209 dGTP + DNA replication + 0.019836 dTTP + 0.0030965 Flavin adenine dinucleotide oxidized + 0.0030965 Fe2+ + 0.0030965 Fe3+ + 0.21909 L-glutamine + 0.21909 L-glutamate + 0.50987 Glycine + 0.001806 glycerol teichoic acid (n=45), linked, unsubstituted + 0.001806 glycerol teichoic acid (n=45), linked, D-ala substituted + 0.001806 glycerol teichoic acid (n=45), linked, glucose substituted + 0.0030965 Reduced glutathione + 0.13541 GTP + 35.5403 Water + 0.079264 L-histidine + 0.2418 L-isoleucine + 0.0030965 potassium + 0.37539 L-leucine + 0.28544 L-lysine + 0.1278 L-methionine + 0.0030965 magnesium + 0.0030965 Mn2+ + 0.0030965 Menaquinone 8 + 0.0030965 Nicotinamide adenine dinucleotide + 0.0030965 Nicotinamide adenine dinucleotide phosphate + 0.010648 phosphatidylethanolamine (dioctadecanoyl, n-C18:0) + 0.010648 Phosphatidylethanolamine (14-methyl-hexadecanoyl, anteiso-C17) + 0.010648 Phosphatidylethanolamine (15-methyl-hexadecanoyl, iso-C17) + 0.010648 Phosphatidylglycerol (dioctadecanoyl, n-C18:0) + 0.010648 Phosphatidylglycerol (14-methyl-hexadecanoyl, anteiso-C17) + 0.010648 Phosphatidylglycerol (15-methyl-hexadecanoyl, iso-C17) + 0.15452 L-phenylalanine + 0.0030965 Protoheme + 0.18435 L-proline + Protein biosynthesis + 0.0030965 Putrescine + 0.0030965 Pyridoxal 5-phosphate + 0.0030965 Ubiquinone-8 + 0.0030965 Riboflavin + RNA transcription + 0.17946 L-serine + 0.0030965 Siroheme + 0.0030965 sulfate + 0.0030965 Spermidine + 0.001885 minor teichoic acid (acetylgalactosamine glucose phosphate, n=30) + 0.0030965 5,6,7,8-Tetrahydrofolate + 0.0030965 Thiamine diphosphate + 0.21107 L-threonine + 0.047202 L-tryptophan + 0.12068 L-tyrosine + 0.025011 Undecaprenyl diphosphate + 0.090832 UTP + 0.35223 L-valine + 0.0030965 Zinc => 0.025011 Peptidoglycan polymer (n-1 subunits) + 40 ADP + 0.0030965 apoprotein + Produced biomass + 0.0030965 Cobinamide + 0.0030965 5,6-Dimethylbenzimidazole + 40 proton + 39.9969 hydrogenphosphate + 0.48461 Diphosphate in the cytoplasm. bio1, no gene assigned.